Purine nucleoside salvage in Eisenbergiella porci

Class: Purine metabolism. Proteins placed by automatic annotation (unreviewed entries).

Member: purine-nucleoside phosphorylase (EC 2.4.2.1). Genes: FYJ45_02615 (A0A6N7VWC3)
  a purine 2'-deoxy-D-ribonucleoside + phosphate = a purine nucleobase + 2-deoxy-alpha-D-ribose 1-phosphate [RHEA:36431]
